Carbohydrate-active enzymes of one genome, by CAZy family (locus or protein name [GenBank protein]).
Glycoside Hydrolases (GH) in 3 proteins; Carbohydrate Esterases (CE) in 1 proteins

GH13
  MS53_0108 (MS_0108) [AAZ43529.1]
GH33
  MS53_0199 (NanI;MS_0199) [AAZ43618.2]
GH65
  MS53_0107 (MS_0107) [AAZ43528.2]
CE9
  MS53_0194 (NagA;MS_0194) [AAZ43613.2]

The entry described above is Mycoplasma synoviae 53.